L-lysine biosynthesis via AAA pathway in Candidozyma pseudohaemuli

Class: Amino-acid biosynthesis. Proteins placed by automatic annotation (unreviewed entries).

Sub-pathway: L-alpha-aminoadipate from 2-oxoglutarate
Step 1 of 5: homocitrate synthase (EC 2.3.3.14). Genes: C7M61_004562 (A0A2P7YHT8), C7M61_001768 (A0A2P7YVG4)
  acetyl-CoA + 2-oxoglutarate + H2O = (2R)-homocitrate + CoA + H(+) [RHEA:12929]
Step 3 of 5: homoaconitate hydratase (EC 4.2.1.36). Genes: C7M61_001146 (A0A2P7YZR9)
  (2R,3S)-homoisocitrate = cis-homoaconitate + H2O [RHEA:15485]

Sub-pathway: L-lysine from L-alpha-aminoadipate (fungal route)
Step 1 of 3: L-2-aminoadipate reductase (EC 1.2.1.95); L-aminoadipate-semialdehyde dehydrogenase (EC 1.2.1.31). Genes: C7M61_000317 (A0A2P7YXJ8)
  (S)-2-amino-6-oxohexanoate + AMP + diphosphate + NADP(+) = L-2-aminoadipate + NADPH + ATP + H(+) [RHEA:46936]
  (S)-2-amino-6-oxohexanoate + NADP(+) + H2O = L-2-aminoadipate + NADPH + 2 H(+) [RHEA:12304]
  (S)-2-amino-6-oxohexanoate + NAD(+) + H2O = L-2-aminoadipate + NADH + 2 H(+) [RHEA:12308]
Step 3 of 3: saccharopine dehydrogenase (NAD(+), L-lysine-forming) (EC 1.5.1.7). Genes: C7M61_000374 (A0A2P7YXN9)
  L-saccharopine + NAD(+) + H2O = L-lysine + 2-oxoglutarate + NADH + H(+) [RHEA:12440]
